Organism: Spirosoma linguale DSM 74, genome GCA_000024525.1 (Bacteroidota); 11 of 11 orthologous groups of one pathway present.

- MurA, UDP-N-acetylglucosamine enolpyruvyl transferase (COG0766; EC 2.5.1.7): Slin_6517 (ADB42474.1, 435 aa)
- MurB, UDP-N-acetylmuramate dehydrogenase (COG0812; 1.3.1.98): Slin_5155 (ADB41127.1, 341 aa)
- MurC, UDP-N-acetylmuramate-alanine ligase (COG0773; EC 6.3.2.8): Slin_4753 (ADB40731.1, 461 aa), Slin_5526 (ADB41492.1, 453 aa)
- MurD, UDP-N-acetylmuramoylalanine-D-glutamate ligase (COG0771; EC 6.3.2.9): Slin_4750 (ADB40728.1, 449 aa)
- MurE, UDP-N-acetylmuramyl tripeptide synthase (COG0769; EC 6.3.2.13): Slin_4152 (ADB40139.1, 895 aa), Slin_4739 (ADB40717.1, 498 aa)
- MurF, UDP-N-acetylmuramyl pentapeptide synthase (COG0770; EC 6.3.2.10): Slin_2266 (ADB38287.1, 835 aa), Slin_4334 (ADB40316.1, 449 aa)
- Rfe, UDP-N-acetylmuramyl pentapeptide phosphotransferase/UDP-N-acetylglucosamine-1-phosphate transferase (COG0472; EC 2.7.8.13): Slin_2593 (ADB38611.1, 405 aa), Slin_3144 (ADB39155.1, 366 aa), Slin_4067 (ADB40054.1, 331 aa), Slin_4740 (ADB40718.1, 402 aa)
- MurG, UDP-N-acetylglucosamine:LPS N-acetylglucosamine transferase (COG0707; EC 2.4.1.227): Slin_4752 (ADB40730.1, 370 aa)
- MurI, Glutamate racemase (COG0796; EC 5.1.1.3): Slin_2377 (ADB38397.1, 280 aa)
- DdlA, D-alanine-D-alanine ligase (COG1181; EC 6.3.2.4): Slin_1108 (ADB37159.1, 551 aa), Slin_4152 (ADB40139.1, 895 aa)
- Alr, Alanine racemase (COG0787; EC 5.1.1.1): Slin_2266 (ADB38287.1, 835 aa)

Pathway or system: Mureine biosynthesis.
